Pathway: Flagellar assembly - Mesorhizobium ciceri biovar biserrulae
KEGG pathway mci02040
Organism: Mesorhizobium ciceri biovar biserrulae (Prokaryotes > Bacteria > Alphaproteobacteria > Mesorhizobium)
Genes are placed on KEGG's reference pathway by orthology. The organism may not use every step.
Class: Cellular Processes > Cell motility

Genes
  Mesci_1955: flagellar hook-basal body complex protein FliE [K02408]
  Mesci_1945: flagellar M-ring protein FliF [K02409]
  Mesci_1965: flagellar motor switch protein FliG [K02410]
  Mesci_1959: ATPase, FliI/YscN family [K02412; EC 7.4.2.8]
  Mesci_1949: flagellar basal body-associated protein FliL [K02415]
  Mesci_1963: surface presentation of antigens (SPOA) protein [K02416]
  Mesci_1964: flagellar motor switch protein FliN [K02417]
  Mesci_1948: flagellar biosynthetic protein FliP [K02419]
  Mesci_1932: flagellar biosynthetic protein FliQ [K02420]
  Mesci_1927: flagellar biosynthetic protein FliR [K02421]
  Mesci_1928: flagellar biosynthesis protein FlhA [K02400]
  Mesci_1966: flagellar biosynthetic protein FlhB [K02401]
  Mesci_1953: flagella basal body P-ring formation protein FlgA [K02386]
  Mesci_1957: flagellar basal body rod protein [K02387]
  Mesci_1956: flagellar basal-body rod protein FlgC [K02388]
  Mesci_1933: flagellar hook capping protein [K02389]
  Mesci_1938: flagellar hook-basal body protein [K02390]
  Mesci_1960: flagellar basal-body rod protein FlgF [K02391]
  Mesci_1954: flagellar basal-body rod protein FlgG [K02392]
  Mesci_1950: flagellar L-ring protein [K02393]
  Mesci_1952: flagellar P-ring protein [K02394]
  Mesci_1918: Flagellar protein FlgJ-like protein [K02395]
  Mesci_1937: flagellar hook-associated protein FlgK [K02396]
  Mesci_1936: flagellar hook-associated protein FlgL [K02397]
  Mesci_1946: flagellin domain protein [K02406]
  Mesci_1947: flagellin domain protein [K02406]
  Mesci_1962: flagellar motor protein MotA [K02556]
  Mesci_1943: OmpA/MotB domain protein [K02557]
  Mesci_1942: hypothetical protein [K10564]
  Mesci_1941: Flagellar hook-length control protein-like, C-terminal domain [K10565]
  Mesci_1318: extracellular solute-binding protein family 3 [K02424]
  Mesci_2316: RNA polymerase sigma factor RpoD [K03086]
  Mesci_1743: RNA polymerase sigma-54 factor, RpoN [K03092]
  Mesci_5822: RNA polymerase sigma-54 factor, RpoN [K03092]
